Target: Cflar
Organism: Mus musculus (translated from human by orthology)
Identifier: O35732
Protein name: CASP8 and FADD-like apoptosis regulator

Regulation collected from pathway and interaction resources:
1. Itch (E3 ubiquitin-protein ligase Itchy) inhibits Cflar [ACSN, BioGRID, KEGG, SIGNOR, SPIKE; PMID 16469705, 19090833, 30736843, 18786561]
2. Raf1 (RAF proto-oncogene serine/threonine-protein kinase) acts on Cflar [BioGRID, HPRD, Lit-BM-17, PhosphoPoint, SPIKE; PMID 16537561, 10837247, 21988832, 16189514]
3. Nfkb1 (Nuclear factor NF-kappa-B p105 subunit) acts on Cflar [ACSN, CancerCellMap, HPRD, InnateDB, NetPath; PMID 11359904, 15367674, 13679070]
4. Birc2 (Baculoviral IAP repeat-containing protein 2) inhibits Cflar [NetPath, SIGNOR, Wang; PMID 12887920, 22345097]
5. Myc (Myc proto-oncogene protein) inhibits Cflar [ACSN, Wang; PMID 11359904, 15367674]
6. Ripk2 (Receptor-interacting serine/threonine-protein kinase 2) acts on Cflar [HPRD, InnateDB, PhosphoPoint, SPIKE; PMID 9575181, 16189514]
7. Stub1 (E3 ubiquitin-protein ligase CHIP) inhibits Cflar [Lit-BM-17, SIGNOR; PMID 23256568, 25036637]
8. Akt1 (RAC-alpha serine/threonine-protein kinase) inhibits Cflar [PhosphoSite, SIGNOR, iPTMnet; PMID 19339247]
9. Ar (Androgen receptor) activates Cflar [SPIKE; PMID 15731171]
10. Atm (Serine-protein kinase ATM) inhibits Cflar [SPIKE; PMID 17932249]
11. Cbl (E3 ubiquitin-protein ligase CBL) inhibits Cflar [SIGNOR; PMID 19597496]
12. Ikbkb acts on Cflar [HPRD, PhosphoPoint; PMID 11002417]
13. Mapk14 (Mitogen-activated protein kinase 14) activates Cflar [SIGNOR; PMID 19597496]
14. Mapk8 inhibits Cflar [SPIKE; PMID 18471544]
15. Prkca activates Cflar [PhosphoSite, SIGNOR, iPTMnet; PMID 19343040]
16. Prkcb (Protein kinase C beta type) activates Cflar [PhosphoSite, SIGNOR, iPTMnet; PMID 19343040]
17. Signalling regulators without a cited paper, each activates Cflar: Ddb2, Pawr, Pik3cg, Tp53 [Wang]
18. Signalling regulators without a cited paper, each inhibits Cflar: Max [Wang]
19. Nfkb1 (Nuclear factor NF-kappa-B p105 subunit) activates (majority of sources) or inhibits Cflar [ENCODE-proximal, ExTRI, JASPAR, KEGG, ReMap, TRRUST, DoRothEA confidence A; PMID 15723831, 15750764, 15986355, 18222423, 18987666, 19343319]
20. Rela (Transcription factor p65) activates (majority of sources) or inhibits Cflar [GOA, KEGG, ReMap, TRRUST, DoRothEA confidence A; PMID 15723831, 15986355, 18073330, 18222423, 19343319]
21. Myc (Myc proto-oncogene protein) represses transcription of Cflar [ExTRI, GEREDB, IntAct, TRRUST, DoRothEA confidence A; PMID 11896589, 15367674, 20348907, 22266862]
22. Ar (Androgen receptor) induces transcription of Cflar [ExTRI, HTRIdb, TFactS; PMID 15731171, 16720717, 20610535]
23. Atm (Serine-protein kinase ATM) activates (majority of sources) or inhibits Cflar [TRRUST; PMID 19351839, 20876284]
24. Fos (Protein c-Fos) represses transcription of Cflar [ExTRI, NTNU.Curated, PAZAR, DoRothEA confidence D; PMID 17332355, 17909052]
25. Hdac9 inhibits (majority of sources) or activates Cflar [TRRUST; PMID 15540114, 20087862]
26. Jun (Transcription factor Jun) represses transcription of Cflar [ExTRI, NTNU.Curated; PMID 17070520, 17332355]
27. Cebpa (CCAAT/enhancer-binding protein alpha) induces transcription of Cflar [ExTRI, NTNU.Curated, PAZAR, TFactS, DoRothEA confidence D; PMID 18987666]
28. Dedd (Death effector domain-containing protein) regulates transcription of Cflar [TRRUST; PMID 17193921]
29. Foxo1 (Forkhead box protein O1) represses transcription of Cflar [TFactS; PMID 15632117]
30. Foxo3 (Forkhead box protein O3) induces transcription of Cflar [ExTRI, NTNU.Curated; PMID 18391984]
31. Foxp3 (Forkhead box protein P3) regulates transcription of Cflar [HTRIdb; PMID 20554955]
32. Irf8 (Interferon regulatory factor 8) induces transcription of Cflar [JASPAR, TRRUST, DoRothEA confidence C; PMID 19155307]
33. Runx3 represses transcription of Cflar [JASPAR, SIGNOR, TRRUST, DoRothEA confidence A; PMID 17956589]
34. Sirt1 (NAD-dependent protein deacetylase sirtuin-1) induces transcription of Cflar [TRRUST; PMID 22483777]
35. Transcription factors without a cited paper, each regulates transcription of Cflar: Irf4 [IntAct, JASPAR, ReMap, DoRothEA confidence B]; Tp53 [HOCOMOCO, RegNetwork, TRED, DoRothEA confidence C]
36. Phosphorylation at Ser193 by Prkcb [PhosphoSite, SIGNOR; PMID 19343040]; Prkca [PhosphoSite, SIGNOR; PMID 19343040]
37. Phosphorylation at Ser275 by Akt1 [PhosphoSite, SIGNOR; PMID 19339247]
38. Binding partners, no direction known: Bcl2l1 [HINT, HPRD, MPPI, SPIKE; PMID 10197438, 9326610, 16189514]; Casp3 [CancerCellMap, HPRD, Lit-BM-17, NetPath, SPIKE; PMID 9208847, 9326610, 16189514]; Cflar [BioGRID, HINT, NetPath; PMID 29374180, 38710704, 9228018, 12887920, 13679070, 9208847]; Dedd [HINT, HPRD, InnateDB, SPIKE; PMID 11965497, 17193921, 11741985, 16189514]; Dedd2 [HINT, HPRD; PMID 11741985, 11965497]; Fas [InnateDB, Wang; PMID 15993755]; Map2k4 [HPRD, SPIKE; PMID 17110930]; Map2k7 [HPRD, SPIKE; PMID 17110930]; Tnfrsf10b [HPRD, SPIKE; PMID 11193041, 16189514]; Traf1 [CancerCellMap, HPRD, HuRI, IntAct, NetPath, SPIKE; PMID 9208847, 25416956, 32296183, 12887920, 16713569]; Traf2 [CancerCellMap, HPRD, InnateDB, NetPath, SPIKE; PMID 9208847, 15024054, 12887920, 16713569]